Ribosome - Haloplanus aerogenes
KEGG pathway haer03010
Organism: Haloplanus aerogenes (Prokaryotes > Archaea > Methanobacteriota > Haloplanus)
Projected from a reference pathway through KEGG orthologs, so not all of it need apply to this organism.
Class: Genetic Information Processing > Translation

[Genes]
  DU502_10450: 30S ribosomal protein S2 [K02967]
  DU502_13255: 30S ribosomal protein S3 [K02982]
  DU502_10400: 30S ribosomal protein S4 [K02986]
  DU502_13185: 30S ribosomal protein S5 [K02988]
  DU502_16725: 30S ribosomal protein S7 [K02992]
  DU502_13210: 30S ribosomal protein S8 [K02994]
  DU502_10430: 30S ribosomal protein S9 [K02996]
  DU502_16685: 30S ribosomal protein S10 [K02946]
  DU502_10405: 30S ribosomal protein S11 [K02948]
  DU502_16730: 30S ribosomal protein S12 [K02950]
  DU502_10395: 30S ribosomal protein S13 [K02952]
  DU502_13215: 30S ribosomal protein S14 [K02954]
  DU502_12770: 30S ribosomal protein S15 [K02956]
  DU502_13240: 30S ribosomal protein S17 [K02961]
  DU502_13265: 30S ribosomal protein S19 [K02965]
  DU502_12755: 30S ribosomal protein S3ae [K02984]
  DU502_13225: 30S ribosomal protein S4e [K02987]
  DU502_02525: 30S ribosomal protein S6e [K02991]
  DU502_10510: 30S ribosomal protein S8e [K02995]
  DU502_10710: 30S ribosomal protein S17e [K02962]
  DU502_03350: 30S ribosomal protein S19e [K02966]
  rps24e (DU502_01855): 30S ribosomal protein S24e [K02974]
  DU502_06715: 30S ribosomal protein S27e [K02978]
  DU502_07315: 30S ribosomal protein S28e [K02979]
  DU502_10175: 50S ribosomal protein L1 [K02863]
  DU502_13270: 50S ribosomal protein L2 [K02886]
  DU502_13285: 50S ribosomal protein L3 [K02906]
  DU502_13220: 50S ribosomal protein L5 [K02931]
  DU502_13205: 50S ribosomal protein L6 [K02933]
  DU502_10170: 50S ribosomal protein L10 [K02864]
  DU502_10225: 50S ribosomal protein L11 [K02867]
  DU502_10165: 50S ribosomal protein P1 [K02869]
  DU502_10425: 50S ribosomal protein L13 [K02871]
  DU502_13235: 50S ribosomal protein L14 [K02874]
  DU502_13175: 50S ribosomal protein L15 [K02876]
  DU502_13190: 50S ribosomal protein L18 [K02881]
  DU502_13260: 50S ribosomal protein L22 [K02890]
  DU502_13275: 50S ribosomal protein L23 [K02892]
  DU502_13230: 50S ribosomal protein L24 [K02895]
  rpmC (DU502_13250): 50S ribosomal protein L29 [K02904]
  rpmD (DU502_13180): 50S ribosomal protein L30 [K02907]
  rpl4p (DU502_13280): 50S ribosomal protein L4 [K02930]
  DU502_07310: 50S ribosomal protein L7ae [K02936]
  DU502_16920: 50S ribosomal protein L16 [K02866]
  DU502_04040: 50S ribosomal protein L15e [K02877]
  DU502_10420: 50S ribosomal protein L18e [K02883]
  DU502_13195: 50S ribosomal protein L19e [K02885]
  DU502_10140: 50S ribosomal protein L21e [K02889]
  DU502_07320: 50S ribosomal protein L24e [K02896]
  DU502_17080: 50S ribosomal protein L31e [K02910]
  DU502_13200: 50S ribosomal protein L32e [K02912]
  DU502_12305: 50S ribosomal protein L37e [K02922]
  DU502_02185: 50S ribosomal protein L37ae [K02921]
  DU502_17085: 50S ribosomal protein L39e [K02924]
  DU502_04480: 50S ribosomal protein L40e [K02927]
  DU502_06720: 50S ribosomal protein L44e [K02929]
  DU502_15895: 16S ribosomal RNA [K01977]
  DU502_01520: 16S ribosomal RNA [K01977]
  DU502_01530: 23S ribosomal RNA [K01980]
  DU502_15885: 23S ribosomal RNA [K01980]
  rrf (DU502_15880): 5S ribosomal RNA [K01985]
  rrf (DU502_01535): 5S ribosomal RNA [K01985]
